# Viral life cycle - HIV-1 - Corynebacterium pseudotuberculosis Ft_2193/67
KEGG pathway cpsf03250
Organism: Corynebacterium pseudotuberculosis Ft_2193/67 (Prokaryotes > Bacteria > Actinomycetota > Corynebacterium)
The steps and any description are KEGG's general ones. This genome's genes are matched to them by orthology.
Class: Genetic Information Processing > Information processing in viruses

[Genes]
* CPTC_00655: Peptidyl-prolyl cis-trans isomerase [K03767; EC 5.2.1.8]
